linoleate biosynthesis I (plants)

Organism: Tarenaya hassleriana
Source: SpiderflowerCyc enzyme list, placed on PMN pathways by enzyme name (computationally predicted pathway/genome database)

Steps:
1. oleoyl-CoA + a glycerolipid <=> a [glycerolipid]-oleate + coenzyme A (EC 2.3.1.23; RXN-9670)
   no enzyme is linked to this step in the database
2. a [glycerolipid]-oleate + 2 reduced ferredoxin [iron-sulfur] cluster + dioxygen + 2 H+ => a [glycerolipid]-linoleate + 2 oxidized ferredoxin [iron-sulfur] cluster + 2 H2O (EC 1.14.19.23; RXN-16036)
   no enzyme is linked to this step in the database
3. a [glycerolipid]-oleate + 2 ferrocytochrome b5 + dioxygen + 2 H+ => a [glycerolipid]-linoleate + 2 ferricytochrome b5 + 2 H2O (EC 1.14.19.22; RXN-9669)
   enzyme: oleoyl-lipid 12-desaturase, encoded by LOC104819907, LOC104799296, LOC104826770, LOC104803563
   follows step 1
4. a [glycerolipid]-linoleate + coenzyme A => linoleoyl-CoA + a glycerolipid (EC 2.3.1.23; RXN-16045)
   no enzyme is linked to this step in the database
   follows step 2

Genes (4): LOC104819907, LOC104799296, LOC104826770, LOC104803563

Identifier: PWY-5995
Pathway class: Linoleate Biosynthesis
Linked pathways: oleoyl-CoA -> oleate biosynthesis I (plants); a [glycerolipid]-linoleate -> α-linolenate biosynthesis I (plants and red algae)
Evidence in the reference record: curator inference

Summary (from the reference record of this pathway):
Linoleate (18:2) is a polyunsaturated fatty acid that is abundant in many vegetable oils, especially safflower and sunflower oils. It is an essential dietary requirement for all mammals that lack the delta12 desaturase that produces it. Linolenate (18:3), a further desaturated form from linoleate is the precursor of plant hormone jasmonic acids. Linoleate is derived from oleate (18:1). The second double bound was inserted after oleate is attached to lipids (see glycolipid desaturation, phospholipid desaturation). As depicted here, free oleate after released from oleoyl-[acp], is activated as oleoyl-CoA. Oleoyl-CoA is then incorporated into lipids and is further desaturated to linoleoyl groups.
